Organism: Mimulus guttatus
Source: PlantRegMap
Method: promoter motif matches that lie in conserved elements or pass the FunTFBS conservation filter

Targets with a functional binding site (FunTFBS) (23):
Migut.B00478, Migut.C00016, Migut.D01839, Migut.D02432, Migut.E00292, Migut.E00837, Migut.E00930, Migut.E01632, Migut.G01013, Migut.H00612, Migut.H00624, Migut.H01415, Migut.J00011, Migut.J01175, Migut.J01496, Migut.L01116, Migut.L01959, Migut.L01998, Migut.M01850, Migut.N00386, Migut.N00535, Migut.N01496, Migut.N02753

Targets with a motif in a conserved element (63):
Migut.A00535, Migut.A01187, Migut.B00241, Migut.B00755, Migut.B01128, Migut.B01237, Migut.B01797, Migut.C00471, Migut.C00552, Migut.D00450, Migut.D00869, Migut.D01365, Migut.D01524, Migut.D01601, Migut.D01898, Migut.D02079, Migut.E01073, Migut.F00114, Migut.F01018, Migut.F01028, Migut.F01065, Migut.F01268, Migut.F01281, Migut.F01502, Migut.G00025,
Migut.G00121, Migut.G00389, Migut.G00504, Migut.G01068, Migut.G01302, Migut.H00288, Migut.H00363, Migut.H00673, Migut.H01101, Migut.H01166, Migut.H01167, Migut.H01344, Migut.H01880, Migut.I00194, Migut.I00398, Migut.I00683, Migut.I00879, Migut.I00966, Migut.J00002, Migut.J00352, Migut.J00724, Migut.J00777, Migut.K00682, Migut.K01491, Migut.K01501,
Migut.L00683, Migut.L01330, Migut.L01453, Migut.L01910, Migut.L01942, Migut.L02035, Migut.M01287, Migut.M01935, Migut.N00094, Migut.N02381, Migut.N03106, Migut.N03202, Migut.N03216

Regulon: Migut.E01579 targets
